Organism: Rheinheimera salexigens. Proteins placed by automatic annotation (unreviewed entries).

Sub-pathway: XMP from IMP
Step 1 of 1: IMP dehydrogenase (EC 1.1.1.205). Genes: guaB (BI198_04245, A0A1E7Q3U2)
  IMP + NAD(+) + H2O = XMP + NADH + H(+) [RHEA:11708]

Pathway: XMP biosynthesis via de novo pathway (purine metabolism) in Rheinheimera salexigens.
